PWY66-429 in Enterocloster clostridioformis
Subsystem of YL32 (AGStecher/OMM12-Resource), a genome-scale metabolic model of Enterocloster clostridioformis. It holds 9 reactions and 8 genes.

- H+ + Octanoyl-ACP + Malonyl-acyl-carrierprotein- → CO2 + 3-oxodecanoyl-acp + ACP in the cytosol. Octanoyl-[acyl-carrier protein]:malonyl-[acyl-carrier-protein] C-acyltransferase (decarboxylating) (EC 2.3.1.179, 2.3.1.41), encoded by QQQ98174_1 or QQQ99480_1 or QQR01172_1 or QQR04041_1.
- Acetyl-CoA + ACP ⇌ CoA + Acetyl-ACP in the cytosol. acetyl-CoA:[acyl-carrier-protein] S-acetyltransferase (EC 2.3.1.38), encoded by (QQR01166_1 or QQR01373_1) and (QQR01167_1 or QQR01168_1).
- H+ + Malonyl-acyl-carrierprotein- + Acetyl-ACP → CO2 + Acetoacetyl-ACP + ACP in the cytosol. Acyl-[acyl-carrier-protein]:malonyl-[acyl-carrier-protein] C-acyltransferase (decarboxylating) (EC 2.3.1.179, 2.3.1.41), encoded by QQQ98174_1 or QQQ99480_1 or QQR01172_1 or QQR04041_1.
- Malonyl-CoA + ACP → CoA + Malonyl-acyl-carrierprotein- in the cytosol. Malonyl-CoA:[acyl-carrier-protein] S-malonyltransferase (EC 2.3.1.39), encoded by QQQ99480_1 or QQR01172_1.
- H+ + Myristoyl-ACP + Malonyl-acyl-carrierprotein- → CO2 + 3-oxohexadecanoyl-acp + ACP in the cytosol. Tetradecanoyl-[acyl-carrier protein]:malonyl-[acyl-carrier-protein] C-acyltransferase (decarboxylating) (EC 2.3.1.179, 2.3.1.41), encoded by QQQ98174_1 or QQQ99480_1 or QQR01172_1 or QQR04041_1.
- H+ + Dodecanoyl-ACP + Malonyl-acyl-carrierprotein- → CO2 + 3-oxotetradecanoyl-acp + ACP in the cytosol. dodecanoyl-[acyl-carrier-protein]:malonyl-[acyl-carrier-protein] C-acyltransferase (decarboxylating) (EC 2.3.1.179, 2.3.1.41), encoded by QQQ98174_1 or QQQ99480_1 or QQR01172_1 or QQR04041_1.
- H+ + Butyryl-ACP + Malonyl-acyl-carrierprotein- → CO2 + 3-Oxohexanoyl-[acp] + ACP in the cytosol. butyryl-[acyl-carrier protein]:malonyl-[acyl-carrier-protein] C-acyltransferase (decarboxylating) (EC 2.3.1.179, 2.3.1.41), encoded by QQQ98174_1 or QQQ99480_1 or QQR01172_1 or QQR04041_1.
- H+ + Decanoyl-ACP + Malonyl-acyl-carrierprotein- → CO2 + 3-oxododecanoyl-acp + ACP in the cytosol. Decanoyl-[acyl-carrier protein]:malonyl-[acyl-carrier-protein] C-acyltransferase (decarboxylating) (EC 2.3.1.179, 2.3.1.41), encoded by QQQ98174_1 or QQQ99480_1 or QQR01172_1 or QQR04041_1.
- H+ + Hexanoyl-ACP + Malonyl-acyl-carrierprotein- → CO2 + 3-oxooctanoyl-acp + ACP in the cytosol. hexanoyl-[acyl-carrier protein]:malonyl-[acyl-carrier-protein] C-acyltransferase (decarboxylating) (EC 2.3.1.179, 2.3.1.41), encoded by QQQ98174_1 or QQQ99480_1 or QQR01172_1 or QQR04041_1.